# Cellular respiration > oxidative phosphorylation > NADH dehydrogenase complex > non-core modules > beta subcomplex

Organism: Medicago truncatula
Source: MapMan bin assignment (PLAZA 5.0)

Cellular respiration > oxidative phosphorylation > NADH dehydrogenase complex > non-core modules > beta subcomplex > component NDUFB1 (2):
Medtr2g026500 Medtr2g097750

Cellular respiration > oxidative phosphorylation > NADH dehydrogenase complex > non-core modules > beta subcomplex > component NDUFB2 (1):
Medtr4g075160

Cellular respiration > oxidative phosphorylation > NADH dehydrogenase complex > non-core modules > beta subcomplex > component NDUFB3 (3):
Medtr2g036340, Medtr4g134550, Medtr8g046930

Cellular respiration > oxidative phosphorylation > NADH dehydrogenase complex > non-core modules > beta subcomplex > component NDUFB4 (1):
- Medtr6g093010

Cellular respiration > oxidative phosphorylation > NADH dehydrogenase complex > non-core modules > beta subcomplex > component NDUFB7 (1):
- Medtr1g112480

Cellular respiration > oxidative phosphorylation > NADH dehydrogenase complex > non-core modules > beta subcomplex > component NDUFB8 (1):
Medtr4g101140

Cellular respiration > oxidative phosphorylation > NADH dehydrogenase complex > non-core modules > beta subcomplex > component NDUFB9 (1):
Medtr3g117550

Cellular respiration > oxidative phosphorylation > NADH dehydrogenase complex > non-core modules > beta subcomplex > component NDUFB10 (1):
Medtr6g084520

Cellular respiration > oxidative phosphorylation > NADH dehydrogenase complex > non-core modules > beta subcomplex > component NDUFB11 (1):
Medtr1g059290

Identifier: 2.4.1.4.2
Parent bin: Cellular respiration > oxidative phosphorylation > NADH dehydrogenase complex > non-core modules
Child terms with annotated genes: Cellular respiration > oxidative phosphorylation > NADH dehydrogenase complex > non-core modules > beta subcomplex > component NDUFB1 (2); Cellular respiration > oxidative phosphorylation > NADH dehydrogenase complex > non-core modules > beta subcomplex > component NDUFB2 (1); Cellular respiration > oxidative phosphorylation > NADH dehydrogenase complex > non-core modules > beta subcomplex > component NDUFB3 (3); Cellular respiration > oxidative phosphorylation > NADH dehydrogenase complex > non-core modules > beta subcomplex > component NDUFB4 (1); Cellular respiration > oxidative phosphorylation > NADH dehydrogenase complex > non-core modules > beta subcomplex > component NDUFB7 (1); Cellular respiration > oxidative phosphorylation > NADH dehydrogenase complex > non-core modules > beta subcomplex > component NDUFB8 (1); Cellular respiration > oxidative phosphorylation > NADH dehydrogenase complex > non-core modules > beta subcomplex > component NDUFB9 (1); Cellular respiration > oxidative phosphorylation > NADH dehydrogenase complex > non-core modules > beta subcomplex > component NDUFB10 (1); Cellular respiration > oxidative phosphorylation > NADH dehydrogenase complex > non-core modules > beta subcomplex > component NDUFB11 (1)
